2714358.3 (emmamglass/ProbioticsAndWomensHealth): Propanoate metabolism
Organism: Pusillibacter faecalis
9 reactions and 21 genes.
The model file names no subsystems; reactions are grouped by the subsystem or pathway that their identifiers have in BiGG, VMH, KEGG or MetaCyc, so a group may be only a fragment of its pathway.
Gene identifiers with a prefix, such as acom:CEW83_03290, appear to be sequence matches in KEGG and can belong to other species.

- Propionate + ATP <-> Propionyl phosphate + ADP in the cytosol. ATP:propanoate phosphotransferase (EC 2.7.2.1, 2.7.2.15), encoded by acom:CEW83_03290 or obj:EIO64_01625.
- Phosphate + Propionyl-CoA <-> CoA + Propionyl phosphate in the cytosol. PTAALT-RXN (EC 2.3.1.-, 2.3.1.222, 2.3.1.8), encoded by obj:EIO64_09670 or gct:GC56T3_2596 or rtg:NCTC13098_06494.
- Propanal + NADH + H+ <-> Optal + NAD in the cytosol. Propane-1,3-diol:NAD+ 1-oxidoreductase (EC 1.1.1.1, 1.1.1.202), encoded by bce:BC2176.
- 2-Hydroxybutyrate + NAD <-> NADH + H+ + 2-Oxobutyrate in the cytosol. 2-Hydroxybutyrate:NAD+ oxidoreductase (EC 1.1.1.27), encoded by egv:EGCR1_02915.
- 2-Oxobutyrate + CoA + 2 Oxidizedferredoxin <-> Propionyl-CoA + CO2 + H+ + 2 Reducedferredoxin in the cytosol. 2-oxobutanoate:ferredoxin 2-oxidoreductase (CoA-propanoylating) (EC 1.2.7.1, 1.2.7.2), encoded by spoa:EQM13_05465 or msi:Msm_0558 or tfr:BR63_09515 or mhw:ACT01_03315 or spoa:EQM13_05470 or tav:G4V39_08370 or dto:TOL2_C02300.
- Propionate + ATP + CoA <-> ADP + Phosphate + Propionyl-CoA in the cytosol. Propanoate:CoA ligase (ADP-forming) (EC 6.2.1.13), encoded by tbs:A3L01_07175 or tbh:Tbon_01255 or tsi:TSIB_0147.
- Lactoyl-CoA + Propionate <-> Propionyl-CoA + L-Lactate in the cytosol. Lactoyl-Coa:Propanoate Coa-Transferase (EC 2.8.3.-, 2.8.3.1), encoded by acac:EYQ97_11675.
- Acetate + Acetoacetyl-CoA <-> Acetyl-CoA + Acetoacetate in the cytosol. Acetoacetyl-CoA:acetate CoA-transferase (EC 2.8.3.-, 2.8.3.8), encoded by amij:EQM06_02265 or amij:EQM06_02260.
- Glycerone-phosphate -> Phosphate + 2-Oxopropanal in the cytosol. Glycerone-Phosphate Phosphate-Lyase (Methylglyoxal-Forming) (EC 4.2.3.3), encoded by obj:EIO64_10205.